# Photosynthesis > photophosphorylation > photosystem II > repair and reassembly cycle > assembly factor (CYP38)

Organism: Arabidopsis thaliana
Source: MapMan bin assignment (PLAZA 5.0)

Genes assigned to this bin (1):
- CYP38 (cyclophilin 38)

Identifier: 1.1.1.4.8
Parent bin: Photosynthesis > photophosphorylation > photosystem II > repair and reassembly cycle
